Photosynthesis > photophosphorylation > photosystem II > assembly > thioredoxin (TRX-M)
Ananas comosus, MapMan bin assignment (PLAZA 5.0)

Identifier: 1.1.1.3.22
Parent bin: Photosynthesis > photophosphorylation > photosystem II > assembly

Genes assigned to this bin (4):
- LOC109708219 (thioredoxin M1, chloroplastic-like)
- LOC109723255 (thioredoxin M-type, chloroplastic-like)
- LOC109726148 (thioredoxin M3, chloroplastic-like)
- LOC109727209 (thioredoxin-like)
